renin-angiotensin cascade pathway
Pan paniscus, Rat Genome Database Pathway Ontology annotations

The renin-angiotensin cascade (RAS) generates a number of bioactive peptides with diverse physiological and pathophysiological functions. RAS exerts vasoconstriction, vasodilation or vascular remodeling, cell proliferation or anti-proliferation effects, depending on which angiotensin peptide generates the signaling. Some of these features are also shared by the kallikrein-kinin system (KKS); the two systems can interact and cross-talk.

Identifier: PW:0000492
Parent terms: is a peptide and protein hormone metabolic pathway; part of cardiovascular system homeostasis pathway
Child terms with annotated genes: angiotensin signaling pathway (40)
Evidence codes: ISO sequence orthology

Genes annotated directly (16):
- RNPEP (arginyl aminopeptidase): ISO PMID:16537183
- ANPEP (alanyl aminopeptidase, membrane): ISO PMID:15638741; ISO PMID:16537183
- ACE2 (angiotensin converting enzyme 2): ISO PMID:15638741
- ATP6AP2 (ATPase H+ transporting accessory protein 2): ISO PMID:18376005
- AGT (angiotensinogen): ISO PMID:11282364; ISO PMID:15638741
- LNPEP (leucyl and cystinyl aminopeptidase): ISO PMID:11282364; ISO PMID:15687842
- MME (membrane metalloendopeptidase): ISO PMID:10642323; ISO PMID:15638741
- RENBP (renin binding protein): ISO PMID:11726282
- CMA1 (chymase 1): ISO PMID:15638741
- AGTR1 (angiotensin II receptor type 1): ISO PMID:16141358
- ENPEP (glutamyl aminopeptidase): ISO PMID:15638741; ISO PMID:16537183
- ACE (angiotensin I converting enzyme): ISO PMID:10642323; ISO PMID:15638741
- IGF2R (insulin like growth factor 2 receptor): ISO PMID:11247783; ISO PMID:16672920
- MAS1 (MAS1 proto-oncogene, G protein-coupled receptor): ISO PMID:15687842
- REN (renin): ISO PMID:11247783; ISO PMID:15638741
- AGTR2 (angiotensin II receptor type 2): ISO PMID:15158138

Further genes annotated to more specific terms (28):
- PTPN6 (protein tyrosine phosphatase non-receptor type 6)
- CNKSR1 (connector enhancer of kinase suppressor of Ras 1)
- GRK6 (G protein-coupled receptor kinase 6)
- PRKCZ (protein kinase C zeta)
- LOC100986730 (guanine nucleotide-binding protein G(q) subunit alpha)
- MTUS1 (microtubule associated scaffold protein 1)
- GNA11 (G protein subunit alpha 11)
- GRK5 (G protein-coupled receptor kinase 5)
- OLR1 (oxidized low density lipoprotein receptor 1)
- PDPK1 (3-phosphoinositide dependent protein kinase 1)
- JAK2 (Janus kinase 2)
- TIMP3 (TIMP metallopeptidase inhibitor 3)
- ARAP1 (ArfGAP with RhoGAP domain, ankyrin repeat and PH domain 1)
- SLC9A6 (solute carrier family 9 member A6)
- ARRB1 (arrestin beta 1)
- TYK2 (tyrosine kinase 2)
- RGS2 (regulator of G protein signaling 2)
- ZBTB16 (zinc finger and BTB domain containing 16)
- AGTRAP (angiotensin II receptor associated protein)
- PLA2G6 (phospholipase A2 group VI)
- CCL2 (C-C motif chemokine ligand 2)
- GRK2 (G protein-coupled receptor kinase 2)
- ERBB3 (erb-b2 receptor tyrosine kinase 3)
- GNAI2 (G protein subunit alpha i2)
- ARRB2 (arrestin beta 2)
- DUSP1 (dual specificity phosphatase 1)
- GNAI3 (G protein subunit alpha i3)
- GRK3 (G protein-coupled receptor kinase 3)
